Clusters of the STRING functional association network
Organism: Cicer arietinum
Each line gives the genes, then the name.

LOC101510642, LOC101498885, LOC101492706, LOC101495289, LOC101514912, LOC101508874, LOC101508686, LOC101514410, LOC101514860, LOC101500303, LOC101491115, LOC101507300 -> Recycling of eIF2:GDP
LOC101501406, LOC101498801, LOC101508456, LOC101497453, LOC113785375 -> Respiratory chain complex III, and Rieske iron-sulphur protein
LOC101498885, LOC101514912, LOC101508874, LOC101508686, LOC101514410, LOC101514860, LOC101507300 -> Recycling of eIF2:GDP
LOC101495040, LOC101498101, LOC101506367, LOC101496290, LOC101502054, LOC101502386, LOC101488236, LOC101498324, LOC101497800, LOC101497582, LOC101501770 -> Respiratory chain complex IV, and DNA repair protein RadA
LOC101495040, LOC101506367, LOC101502054, LOC101502386, LOC101498324, LOC101497582 -> Respiratory chain complex IV
LOC101513084, LOC101490456, LOC101501882, LOC101495413, LOC101514343, LOC101494280, LOC101508471, LOC101505689, LOC101492001, LOC101500558, LOC101496352, LOC101493344, LOC101510524, LOC101495390, LOC101509369, LOC101510019, LOC101495963, LOC101495446, LOC101509189, LOC101499221, LOC105851843, LOC101499899 -> NADH dehydrogenase complex, and Gamma carbonic anhydrase-like
LOC101513084, LOC101490456, LOC101501882, LOC101495413, LOC101514343, LOC101494280, LOC101508471, LOC101505689, LOC101492001, LOC101500558, LOC101496352, LOC101493344, LOC101510524, LOC101495390, LOC101510019, LOC101495446, LOC101509189 -> NADH dehydrogenase complex, and Gamma carbonic anhydrase-like
LOC101513084, LOC101495413, LOC101514343, LOC101494280, LOC101492001, LOC101500558, LOC101496352, LOC101493344, LOC101510524, LOC101495390, LOC101510019, LOC101495446 -> NADH dehydrogenase complex
LOC101513084, LOC101495413, LOC101514343, LOC101492001, LOC101500558, LOC101496352 -> NADH dehydrogenase complex
LOC101490456, LOC101501882, LOC101508471, LOC101505689, LOC101509189 -> Mixed, incl. Gamma carbonic anhydrase-like, and Electron transport from NADPH to Ferredoxin
LOC101502351, LOC101495804, LOC101498321, LOC101488819, LOC101509790, LOC101494743 -> Mitochondrial respiratory chain complex I assembly
LOC101508867, LOC113786549, LOC101490819, LOC113786676, LOC113787159, LOC101490171 -> Mixed, incl. Proton-transporting ATP synthase complex, coupling factor F(o), and Heme transport
LOC101506336, LOC101496360, LOC101506792, LOC101494322, LOC101513318, LOC101493689, LOC101499139, LOC101507574, LOC101494038, LOC101496741, LOC101489929, LOC101508341, LOC101502961, LOC101502652, LOC101506312, LOC101488642, LOC101506526, LOC101503076, LOC101514593, LOC101500760, LOC101506538, LOC101505243, LOC101499404, LOC101512332, LOC101490511, LOC101498522, LOC101490524, LOC101513091, LOC101501415, LOC101505826, LOC101488361, LOC101499746, LOC101491499, LOC101490119, LOC101510866, LOC101514977, LOC101490243, LOC101488263, LOC101512631, LOC101512515, LOC101511880, LOC101512202, LOC101488971, LOC101502783, LOC101500213, LOC105851077, LOC101492777, LOC101513204, LOC113784155, LOC101508188, LOC101502558, LOC113787047, f19c24.25 -> Proton-transporting two-sector ATPase complex, and Zinc finger, C5HC2-type
LOC101496360, LOC101494322, LOC101513318, LOC101493689, LOC101499139, LOC101507574, LOC101494038, LOC101496741, LOC101502961, LOC101502652, LOC101506312, LOC101503076, LOC101514593, LOC101506538, LOC101499404, LOC101490511, LOC101498522, LOC101490524, LOC101513091, LOC101505826, LOC101488361, LOC101491499, LOC101510866, LOC101488263, LOC101512515, LOC101513204 -> Insulin receptor recycling
LOC101494322, LOC101493689, LOC101499139, LOC101507574, LOC101494038, LOC101502961, LOC101502652, LOC101506312, LOC101503076, LOC101506538, LOC101499404, LOC101490511, LOC101498522, LOC101490524, LOC101513091, LOC101505826, LOC101488361, LOC101491499, LOC101510866, LOC101513204 -> Insulin receptor recycling
LOC101494322, LOC101493689, LOC101499139, LOC101507574, LOC101494038, LOC101502961, LOC101502652, LOC101506312, LOC101503076, LOC101499404, LOC101513091, LOC101505826, LOC101488361, LOC101491499, LOC101513204 -> Proton-transporting V-type ATPase complex
LOC101493689, LOC101499139, LOC101507574, LOC101502961, LOC101506312, LOC101503076, LOC101499404, LOC101513091, LOC101505826, LOC101513204 -> Proton-transporting V-type ATPase, V1 domain, and Proton-transporting V-type ATPase, V0 domain
LOC101493689, LOC101502961, LOC101506312, LOC101499404, LOC101513091 -> Proton-transporting V-type ATPase, V1 domain, and ATP synthase subunit C
LOC101506792, LOC101489929, LOC101508341, LOC101488642, LOC101506526, LOC101500760, LOC101505243, LOC101512332, LOC101501415, LOC101514977, LOC101512631, LOC101511880, LOC101512202, LOC101502783, LOC101500213, LOC105851077, LOC101492777, LOC113784155, LOC101508188, LOC101502558, LOC113787047, f19c24.25 -> Proton-transporting ATP synthase activity, rotational mechanism, and Zinc finger, C5HC2-type
LOC101489929, LOC101508341, LOC101488642, LOC101506526, LOC101500760, LOC101512332, LOC101501415, LOC101512631, LOC101511880, LOC101512202, LOC101502783, LOC101500213, LOC105851077, LOC113784155, LOC101508188, LOC113787047, f19c24.25 -> Proton-transporting ATP synthase activity, rotational mechanism, and Proton-transporting ATP synthase, stator stalk
LOC101508341, LOC101506526, LOC101512332, LOC101501415, LOC101511880, LOC101512202, LOC101500213, LOC105851077, LOC113784155, LOC101508188, f19c24.25 -> Proton-transporting ATP synthase activity, rotational mechanism, and Proton-transporting ATP synthase, stator stalk
LOC101508341, LOC101512202, LOC101500213, LOC113784155, f19c24.25 -> Mitochondrial proton-transporting ATP synthase complex, catalytic sector F(1), and Proton-transporting ATP synthase, stator stalk
LOC101501212, LOC101494873, LOC101514762, LOC101502957, LOC101515247, LOC101514374, LOC101514245, LOC101505873, LOC105852108, LOC101511195, LOC101508052 -> Eukaryotic Translation Termination, and Nonfunctional rRNA decay
LOC101489929, LOC101488642, LOC101500760, LOC101512631, LOC101502783, LOC113787047 -> Proton-transporting ATP synthase complex, catalytic core F(1)
LOC101494873, LOC101514245, LOC101505873, LOC101511195, LOC101508052 -> Translation release factor complex
LOC101499920, LOC101496593, LOC101503928, LOC101498720, LOC101497867, LOC101495496, LOC101494411, LOC101504117, LOC101509046, LOC101501994, LOC101491655 -> Pyrophosphate hydrolysis, and P-type ATPase, subfamily IIIA
LOC101498720, LOC101497867, LOC101495496, LOC101504117, LOC101501994, LOC101491655 -> Pyrophosphate hydrolysis, and P-type ATPase, subfamily IIIA
LOC101489120, LOC101498438, LOC101491916, LOC101503117, LOC101490220, LOC101501235, LOC101489891, LOC101494023, LOC101509691, LOC101488274, LOC101515320, LOC101511755, LOC101495533, LOC101505438, LOC101491870, LOC101491562, LOC101491353, LOC101509951, LOC101500545, LOC101511244, LOC101509092, LOC101491687, LOC101494389, LOC101493114, LOC101499508, LOC101515689, LOC101514498, LOC101492603, LOC101515188, LOC101494756, LOC101491109, LOC101514763, LOC101515524, LOC101509618, LOC101490614, LOC101505713, LOC101490149, LOC113785826, LOC113786705, LOC101502261, LOC101496335, LOC113787060 -> Protein import into mitochondrial matrix, and Depolymerisation of the Nuclear Lamina
LOC101498438, LOC101491916, LOC101490220, LOC101501235, LOC101494023, LOC101509691, LOC101488274, LOC101515320, LOC101511755, LOC101495533, LOC101491870, LOC101491562, LOC101511244, LOC101509092, LOC101491687, LOC101494389, LOC101493114, LOC101499508, LOC101515689, LOC101514498, LOC101492603, LOC101515188, LOC101494756, LOC101515524, LOC101505713, LOC101490149, LOC113786705, LOC113787060 -> TIM23 mitochondrial import inner membrane translocase complex, and Tim10-like
LOC101498438, LOC101491916, LOC101490220, LOC101494023, LOC101509691, LOC101488274, LOC101515320, LOC101511755, LOC101495533, LOC101511244, LOC101509092, LOC101491687, LOC101494389, LOC101493114, LOC101499508, LOC101515689, LOC101514498, LOC101492603, LOC101515188, LOC101505713, LOC101490149, LOC113786705, LOC113787060 -> TIM23 mitochondrial import inner membrane translocase complex, and Tim10-like
LOC101491916, LOC101490220, LOC101494023, LOC101509691, LOC101488274, LOC101515320, LOC101511755, LOC101494389, LOC101493114, LOC101492603, LOC101515188, LOC101490149, LOC113786705 -> TIM23 mitochondrial import inner membrane translocase complex
LOC101509691, LOC101515320, LOC101511755, LOC101494389, LOC101493114, LOC101490149, LOC113786705 -> TIM23 mitochondrial import inner membrane translocase complex
LOC101498438, LOC101511244, LOC101509092, LOC101499508, LOC101505713 -> Tim10-like
LOC101489120, LOC101503117, LOC101489891, LOC101491353, LOC101509951, LOC101500545, LOC101491109, LOC101509618, LOC101490614, LOC113785826, LOC101496335 -> Depolymerisation of the Nuclear Lamina, and DEP domain
LOC101489120, LOC101489891, LOC101500545, LOC101509618, LOC101490614, LOC113785826 -> Depolymerisation of the Nuclear Lamina
LOC101502913, LOC101490527, LOC101492376, LOC101508714, LOC101512907, LOC101507888, LOC101503599, LOC101489721, LOC101506396, LOC101505859, LOC101503934, LOC101514141, LOC101503295, LOC101505553, LOC101513613, LOC101496122, LOC101504731, LOC101491711, LOC101493914, LOC101492070, LOC101497064, LOC105851943, LOC101492799, LOC101510434, LOC101499029 -> Eukaryotic porin, and Outer mitochondrial membrane protein complex
LOC101502913, LOC101490527, LOC101492376, LOC101508714, LOC101512907, LOC101503599, LOC101489721, LOC101506396, LOC101505859, LOC101503934, LOC101503295, LOC101505553, LOC101513613, LOC101504731, LOC101491711, LOC105851943, LOC101492799, LOC101510434, LOC101499029 -> Outer mitochondrial membrane protein complex, and Regulation of mitochondrion organization
LOC101502913, LOC101490527, LOC101512907, LOC101489721, LOC101506396, LOC101503295, LOC101505553, LOC101513613, LOC101504731, LOC101491711, LOC105851943, LOC101492799 -> Outer mitochondrial membrane protein complex, and Porin, eukaryotic type
LOC101502913, LOC101512907, LOC101489721, LOC101505553, LOC101513613, LOC101504731 -> SAM complex, and Mitochondrial import receptor subunit Tom22
LOC101492376, LOC101508714, LOC101503599, LOC101505859, LOC101503934 -> MIRO domain, and Porin, eukaryotic type
